Naphthalene degradation - Streptomyces broussonetiae
KEGG pathway sbro00626
Organism: Streptomyces broussonetiae (Prokaryotes > Bacteria > Actinomycetota > Streptomyces)
Projected from a reference pathway through KEGG orthologs, so not all of it need apply to this organism.
Only part of this genome's gene assignments is listed here.
Class: Metabolism > Xenobiotics biodegradation and metabolism

Reactions
1-Hydroxymethylnaphthalene => 1-Naphthaldehyde. 1-Hydroxymethylnaphthalene + NAD+ <=> 1-Naphthaldehyde + NADH + H+ (R06917, EC 1.1.1.1). Catalysed by S-(hydroxymethyl)glutathione dehydrogenase / alcohol dehydrogenase: GQF42_11260, GQF42_14510; alcohol dehydrogenase, propanol-preferring: GQF42_33955, GQF42_36045, GQF42_36955, GQF42_40340, GQF42_41360.
(2-Naphthyl)methanol => 2-Naphthaldehyde. (2-Naphthyl)methanol + NAD+ <=> 2-Naphthaldehyde + NADH + H+ (R06927, EC 1.1.1.1). Catalysed by S-(hydroxymethyl)glutathione dehydrogenase / alcohol dehydrogenase: GQF42_11260, GQF42_14510; alcohol dehydrogenase, propanol-preferring: GQF42_33955, GQF42_36045, GQF42_36955, GQF42_40340, GQF42_41360.
